Galactose metabolism - Talpa occidentalis (Iberian mole)
KEGG pathway tod00052
Organism: Talpa occidentalis (Iberian mole) (Eukaryotes > Animals > Mammals > Eulipotyphla)
Genes are placed on KEGG's reference pathway by orthology. The organism may not use every step.
Class: Metabolism > Carbohydrate metabolism

Galactose degradation, Leloir pathway, galactose => alpha-D-glucose-1P (module M00632, complete in this genome)
1) D-Galactose <=> alpha-D-Galactose (R10619, EC 5.1.3.3). Catalysed by aldose 1-epimerase: GALM (119259385).
2) alpha-D-Galactose => alpha-D-Galactose 1-phosphate. ATP + alpha-D-Galactose <=> ADP + alpha-D-Galactose 1-phosphate (R01092, EC 2.7.1.6). Catalysed by galactokinase: GALK1 (119231694).
3) alpha-D-Galactose 1-phosphate + UDP-glucose <=> UDP-alpha-D-galactose + D-Glucose 1-phosphate. UDP-glucose + alpha-D-Galactose 1-phosphate <=> D-Glucose 1-phosphate + UDP-alpha-D-galactose (R00955, EC 2.7.7.12). Catalysed by UDPglucose--hexose-1-phosphate uridylyltransferase: GALT (119230610).
4) UDP-alpha-D-galactose <=> UDP-glucose. UDP-glucose <=> UDP-alpha-D-galactose (R00291, EC 5.1.3.2). Catalysed by UDP-glucose 4-epimerase: GALE (119235438).

Further reactions
* D-Galactose <=> Galactitol. D-Galactose + NADH + H+ <=> Galactitol + NAD+ (R01093, EC 1.1.1.21). Catalysed by aldehyde reductase: AKR1B1 (119247201), 119247208.
* D-Tagatose 6-phosphate <=> D-Tagatose 1,6-bisphosphate. D-Tagatose 6-phosphate + ATP <=> D-Tagatose 1,6-bisphosphate + ADP (R03236, EC 2.7.1.11). Catalysed by 6-phosphofructokinase 1: PFKP (119244646), PFKM (119247590), PFKL (119257153).
* D-Tagatose 6-phosphate <=> D-Tagatose 1,6-bisphosphate. CTP + D-Tagatose 6-phosphate <=> CDP + D-Tagatose 1,6-bisphosphate (R03237, EC 2.7.1.11). Catalysed by 6-phosphofructokinase 1: PFKP, PFKM, PFKL.
* D-Tagatose 6-phosphate <=> D-Tagatose 1,6-bisphosphate. UTP + D-Tagatose 6-phosphate <=> UDP + D-Tagatose 1,6-bisphosphate (R03238, EC 2.7.1.11). Catalysed by 6-phosphofructokinase 1: PFKP, PFKM, PFKL.
* D-Tagatose 6-phosphate <=> D-Tagatose 1,6-bisphosphate. ITP + D-Tagatose 6-phosphate <=> IDP + D-Tagatose 1,6-bisphosphate (R03239, EC 2.7.1.11). Catalysed by 6-phosphofructokinase 1: PFKP, PFKM, PFKL.
* D-Galactose <=> Galactitol. D-Galactose + NADPH + H+ <=> Galactitol + NADP+ (R01095, EC 1.1.1.21). Catalysed by aldehyde reductase: AKR1B1, 119247208.
* UDP-alpha-D-galactose => Lactose. UDP-alpha-D-galactose + D-Glucose <=> UDP + Lactose (R00503, EC 2.4.1.22). Catalysed by alpha-lactalbumin: LALBA (119248396); beta-1,4-galactosyltransferase 1: B4GALT1 (119232854); beta-1,4-galactosyltransferase 2: B4GALT2 (119235997).
* Lactose => alpha-D-Glucose + D-Galactose. Lactose + H2O <=> alpha-D-Glucose + D-Galactose (R01678, EC 3.2.1.108, 3.2.1.23). Catalysed by lactase-phlorizin hydrolase: LCT (119255787); beta-galactosidase: GLB1 (119257680).
* alpha-D-Glucose <=> alpha-D-Glucose 6-phosphate. ATP + alpha-D-Glucose <=> ADP + alpha-D-Glucose 6-phosphate (R01786, EC 2.7.1.1, 2.7.1.2). Catalysed by hexokinase: HKDC1 (119234296), HK1 (119234535), HK3 (119236182), HK2 (119259107); glucokinase: GCK (119253142).
* alpha-D-Glucose 6-phosphate <=> alpha-D-Glucose. alpha-D-Glucose 6-phosphate + H2O <=> alpha-D-Glucose + Orthophosphate (R01788, EC 3.1.3.9). Catalysed by glucose-6-phosphatase: G6PC1 (119230428), G6PC3 (119230539), G6PC2 (119254775).
* alpha-D-Galactosyl-(1->3)-1D-myo-inositol <=> D-Galactose + myo-Inositol. alpha-D-Galactosyl-(1->3)-1D-myo-inositol + H2O <=> myo-Inositol + D-Galactose (R01194, EC 3.2.1.22). Catalysed by alpha-galactosidase: GLA (119246026).
* Raffinose => Sucrose. Raffinose + H2O <=> D-Galactose + Sucrose (R01103, EC 3.2.1.22). Catalysed by alpha-galactosidase: GLA.
* Sucrose => D-Glucose + D-Fructose. Sucrose + H2O <=> D-Fructose + D-Glucose (R00801, EC 3.2.1.10, 3.2.1.20, 3.2.1.48). Catalysed by alpha-glucosidase: 119248132; sucrase-isomaltase: SI (119258175); maltase-glucoamylase: MGAM (119247910), 119250913; lysosomal alpha-glucosidase: GAA (119231803); neutral alpha-glucosidase C: GANC (119238529).
* Melibiose => D-Galactose + D-Glucose. Melibiose + H2O <=> D-Galactose + D-Glucose (R01101, EC 3.2.1.22). Catalysed by alpha-galactosidase: GLA.
* Stachyose => D-Galactose + Raffinose. Stachyose + H2O <=> Raffinose + D-Galactose (R03634, EC 3.2.1.22). Catalysed by alpha-galactosidase: GLA.
* D-Gal alpha 1->6D-Gal alpha 1->6D-Glucose => Melibiose + D-Galactose. D-Gal alpha 1->6D-Gal alpha 1->6D-Glucose + H2O <=> D-Galactose + Melibiose (R05549, EC 3.2.1.22). Catalysed by alpha-galactosidase: GLA.
* D-Glucose 1-phosphate <=> UDP-glucose. UTP + D-Glucose 1-phosphate <=> Diphosphate + UDP-glucose (R00289, EC 2.7.7.9). Catalysed by UTP--glucose-1-phosphate uridylyltransferase: 119250708, UGP2 (119258994).
* D-Glucose 1-phosphate <=> alpha-D-Glucose 6-phosphate (R00959, EC 5.4.2.2). Catalysed by phosphoglucomutase: PGM1 (119235324); phosphoglucomutase / phosphopentomutase: PGM2 (119260621).
* 3-beta-D-Galactosyl-sn-glycerol <=> Glycerol + D-Galactose. 3-beta-D-Galactosyl-sn-glycerol + H2O <=> D-Galactose + Glycerol (R01104, EC 3.2.1.22). Catalysed by alpha-galactosidase: GLA.
* Epimelibiose <=> D-Mannose + D-Galactose. Epimelibiose + H2O <=> D-Mannose + D-Galactose (R01329, EC 3.2.1.22). Catalysed by alpha-galactosidase: GLA.
* Melibiitol <=> D-Sorbitol + D-Galactose. Melibiitol + H2O <=> D-Sorbitol + D-Galactose (R02926, EC 3.2.1.22). Catalysed by alpha-galactosidase: GLA.

Modules complete in this genome
* Galactose degradation, Leloir pathway, galactose => alpha-D-glucose-1P (M00632)
* UDP-Gal biosynthesis, Gal => UDP-Gal (M00554)
